One subsystem of EMBL GEMs Proteiniborus ethanoligenes DSM 21650, a genome-scale metabolic model of Proteiniborus ethanoligenes DSM 21650: 4 reactions and 1 gene.
The model file names no subsystems; reactions are grouped by the subsystem or pathway that their identifiers have in BiGG, VMH, KEGG or MetaCyc, so a group may be only a fragment of its pathway.

reaction | equation | compartment | EC | gene rule | PMID
Dehydroshikimate dehydratase | 3-Dehydroshikimate => H2O + 3,4-Dihydroxybenzoate | cytosol | 4.2.1.118 | - | -
Protocatechuate 3 4 dioxygenase | O2 + 3,4-Dihydroxybenzoate => 2 H+ + Cis,cis-Butadiene-1,2,4-tricarboxylate | cytosol | 1.13.11.3 | - | -
MUCCY kt | H+ + Cis,cis-Butadiene-1,2,4-tricarboxylate => 4-Carboxymuconolactone | cytosol | 5.5.1.2 | - | -
3-oxoadipate enol-lactone hydrolase | H2O + 5-Oxo-4,5-dihydrofuran-2-acetate => H+ + 3-Oxoadipate | cytosol | 3.1.1.24 | WP_091731452.1 | -

Subsystem: Aromatic Compounds Degradation, B Ketoadipate pathway